Protein biosynthesis > ribosome biogenesis > large ribosomal subunit (LSU) > LSU processome > pre-60S ribosomal subunit nuclear assembly > assembly factor (SMO4)
Aegilops tauschii, MapMan bin assignment (PLAZA 5.0)

Identifier: 17.1.2.2.1.8
Parent bin: Protein biosynthesis > ribosome biogenesis > large ribosomal subunit (LSU) > LSU processome > pre-60S ribosomal subunit nuclear assembly

Genes assigned to this bin (1):
- AET1Gv20214300
